Malonyl-CoA biosynthesis in Rossellomorea aquimaris

Class: Lipid metabolism. Proteins placed by automatic annotation (unreviewed entries).

Sub-pathway: malonyl-CoA from acetyl-CoA
Step 1 of 1: biotin carboxylase (EC 6.3.4.14). Genes: BHE18_08625 (A0A1J6W0I1)
  N(6)-biotinyl-L-lysyl-[protein] + hydrogencarbonate + ATP = N(6)-carboxybiotinyl-L-lysyl-[protein] + ADP + phosphate + H(+) [RHEA:13501]
Step 1 of 1: acetyl-CoA carboxytransferase (EC 2.1.3.15). Genes: accA (BHE18_20185, A0A1J6VYA6), accD (BHE18_20190, A0A1J6WSE2)
  N(6)-carboxybiotinyl-L-lysyl-[protein] + acetyl-CoA = N(6)-biotinyl-L-lysyl-[protein] + malonyl-CoA [RHEA:54728]
